Rap1 signaling pathway - Neogale vison (American mink)
KEGG pathway nvs04015
Organism: Neogale vison (American mink) (Eukaryotes > Animals > Mammals > Carnivora)
Projected from a reference pathway through KEGG orthologs, so not all of it need apply to this organism.
Class: Environmental Information Processing > Signal transduction

## Interactions and regulation (reference wiring, genes placed by orthology)
  Key: -> activation, -| inhibition, => induced expression, =| repressed expression, --- binding, -+- dissociation, ..> indirect effect, -/- lost interaction, ... state change.
  DRD2/CNR1 -> GNAI3 group (GNAI3, GNAI1, GNAI2, GNAO1)
  Calcium cation --- CALML3 group (CALML3, CALML4, CALM1, CALML6, CALM3, CALM2, 122891509 [CALM])
  CALML3 group -> ADCY1 group (ADCY1, ADCY2, ADCY3, ADCY4, ADCY5, ADCY6, ADCY7, ADCY8, ADCY9)
  ADCY1 group -> 3',5'-Cyclic AMP
  3',5'-Cyclic AMP -> RAPGEF3/RAPGEF4
  RAPGEF3/RAPGEF4 -> RAP1A/RAP1B
  MRAS -| RAPGEF5
  RAPGEF5 -> RAP1A/RAP1B
  GDP --- RAP1A/RAP1B
  DOCK4 -> RAP1A/RAP1B
  RAP1GAP -> RAP1A/RAP1B
  RAP1A/RAP1B -> APBB1IP; ARAP3; the complex of SRC + FARP2; the complex of VAV3/VAV1/VAV2 + TIAM1; AFDN; KRIT1; RGS14; RASSF5; PRKD1/PRKD2/PRKD3; BRAF; MAP2K3/MAP2K6; PIK3CD group (PIK3CD, PIK3CA, PIK3CB, PIK3R3, PIK3R2, PIK3R1); PLCE1
  RAP1A/RAP1B -| ID1; RALGDS
  RALGDS -> RALA/RALB; RAC1/RAC2/RAC3
  ID1 -| THBS1
  ARAP3 -> RHOA
  RHOA -> ACTB/ACTG1
  APBB1IP -> TLN2/TLN1; PFN3 group (PFN3, PFN1, PFN2, PFN4, 122896634 [PFN], 122904168 [PFN]); VASP/ENAH/EVL
  TLN2/TLN1 -> ITGA2B/ITGB3
  VASP/ENAH/EVL -> ACTB/ACTG1
  PFN3 group -> ACTB/ACTG1
  the complex of SRC + FARP2 -> CDC42/122901810 [CDC42]
  CDC42/122901810 [CDC42] -> ACTB/ACTG1; the complex of PRKCZ/PRKCI + PARD6G/PARD6A/PARD6B + PARD3
  RASSF5 -> ITGAM group (ITGAM, ITGB2, ITGB1, 122895632 [ITGAL], 122895665 [ITGAL])
  RGS14 -> ITGAM group
  KRIT1 -> CTNNB1
  CTNNB1 -> CDH1/122914642 [CDH1]
  AFDN -> CTNND1
  AFDN -| SIPA1
  SIPA1 -> RAP1A/RAP1B
  CTNND1 -> CDH1/122914642 [CDH1]
  the complex of VAV3/VAV1/VAV2 + TIAM1 -> RAC1/RAC2/RAC3
  RAC1/RAC2/RAC3 -> the complex of PRKCZ/PRKCI + PARD6G/PARD6A/PARD6B + PARD3
  PIK3CD group -> AKT1/AKT2/AKT3
  MAP2K3/MAP2K6 -> MAPK12 group (MAPK12, MAPK11, MAPK13, MAPK14)
  BRAF -> MAP2K1/MAP2K2
  MAP2K1/MAP2K2 -> MAPK3/MAPK1 (phosphorylation)
  PRKD1/PRKD2/PRKD3 -> ITGAM group
  F2R group (F2R, F2RL3, P2RY1, LPAR1, LPAR2, LPAR3, LPAR4, LPAR5, ADORA2A, ADORA2B) -> 122915932 [GNAS]/122915933 [GNAS]; GNAQ
  GNAQ -> PLCB3/PLCB1/PLCB4
  PLCB3/PLCB1/PLCB4 -> Diacylglycerol; Calcium cation
  Calcium cation -> RASGRP2
  RASGRP2 -> RAP1A/RAP1B
  Diacylglycerol -> RASGRP3
  RASGRP3 -> RAP1A/RAP1B
  122915932 [GNAS]/122915933 [GNAS] -> ADCY1 group
  SIPA1L1 -> RAP1A/RAP1B
  SIPA1L2 -> RAP1A/RAP1B
  EGF group (EGF, FGF1, FGF2, FGF20, FGF5, FGF17, FGF6, FGF18, FGF7, FGF16, FGF8, FGF10, FGF9, FGF22, FGF3, FGF4, FGF19, FGF21, FGF23, NGF, INS, IGF1, PDGFA, PDGFB, PDGFC, PDGFD, CSF1, KITLG, VEGFA, VEGFB, PGF, VEGFC, VEGFD, HGF, ANGPT1, ANGPT2, ANGPT4, EFNA2, EFNA5, EFNA3, EFNA4, EFNA1) -> EGFR group (EGFR, FGFR1, FGFR2, FGFR3, FGFR4, NGFR, INSR, IGF1R, PDGFRA, PDGFRB, CSF1R, KIT, FLT1, FLT4, KDR, MET, TEK, EPHA2)
  EGFR group -> PLCB3/PLCB1/PLCB4; CRKL/CRK
  CRKL/CRK -> RAPGEF1
  RAPGEF1 -> RAP1A/RAP1B
  CDH1/122914642 [CDH1] -> RAPGEF1
  BCAR1 -> CRKL/CRK
  122894561 [TRAV] -> LAT
  LAT -> the complex of LCP2 + FYB1 + SKAP1
  CTNNB1 -> MAGI1/MAGI2/MAGI3
  MAGI1/MAGI2/MAGI3 -> RAPGEF2/RAPGEF6
  RAPGEF2/RAPGEF6 -> RAP1A/RAP1B
  PLCG1 -> Diacylglycerol; Calcium cation
  Diacylglycerol -> PRKCA/PRKCB/PRKCG
  PRKCA/PRKCB/PRKCG -> PRKD1/PRKD2/PRKD3
  PRKD1/PRKD2/PRKD3 -> RAP1A/RAP1B
  the complex of LCP2 + SKAP1 -> RAP1A/RAP1B
  GTP --- RAP1A/RAP1B
  HRAS group (HRAS, KRAS, NRAS, RRAS, 122899136 [NRAS]) -> BRAF; RAF1; PLCE1
  HRAS group --- GTP
  RAF1 -> MAP2K1/MAP2K2

## Genes
  PIK3CD (122899425): phosphatidylinositol 4,5-bisphosphate 3-kinase catalytic subunit delta isoform isoform X1 [K00922; EC 2.7.1.153]
  PIK3CA (122908712): phosphatidylinositol 4,5-bisphosphate 3-kinase catalytic subunit alpha isoform [K00922; EC 2.7.1.153]
  PIK3CB (122908899): phosphatidylinositol 4,5-bisphosphate 3-kinase catalytic subunit beta isoform [K00922; EC 2.7.1.153]
  PLCG1 (122916074): 1-phosphatidylinositol 4,5-bisphosphate phosphodiesterase gamma-1 isoform X1 [K01116; EC 3.1.4.11]
  CTNNB1 (122908975): catenin beta-1 [K02105]
  122891509: calmodulin-like [K02183]
  CALML3 (122891793): calmodulin-like protein 3 [K02183]
  CALML4 (122893865): calmodulin-like protein 4 [K02183]
  CALM1 (122894399): calmodulin-1 [K02183]
  CALML6 (122898670): calmodulin-like protein 6 [K02183]
  CALM3 (122911918): calmodulin-3 [K02183]
  CALM2 (122916371): calmodulin-2 [K02183]
  NGF (122900366): beta-nerve growth factor [K02582]
  NGFR (122906596): tumor necrosis factor receptor superfamily member 16 [K02583]
  PIK3R3 (122899916): phosphatidylinositol 3-kinase regulatory subunit gamma [K02649]
  PIK3R2 (122909588): phosphatidylinositol 3-kinase regulatory subunit beta [K02649]
  PIK3R1 (122918946): phosphatidylinositol 3-kinase regulatory subunit alpha isoform X1 [K02649]
  PRKCA (122906063): protein kinase C alpha type [K02677; EC 2.7.11.13]
  HRAS (122913220): GTPase HRas isoform X1 [K02833]
  F2R (122918388): proteinase-activated receptor 1 isoform X1 [K03914]
  DRD2 (122913972): dopamine receptor D2 [K04145]
  F2RL3 (122910735): proteinase-activated receptor 4 [K04236]
  PARD3 (122892009): partitioning defective 3 homolog isoform X1 [K04237]
  ADORA2A (122903224): adenosine receptor A2a [K04266]
  ADORA2B (122906802): adenosine receptor A2b [K04267]
  P2RY1 (122908617): P2Y purinoceptor 1 [K04270]
  LPAR4 (122896452): lysophosphatidic acid receptor 4 [K04275]
  CNR1 (122904755): cannabinoid receptor 1 [K04277]
  LPAR1 (122917357): lysophosphatidic acid receptor 1 [K04289]
  LPAR2 (122909513): lysophosphatidic acid receptor 2 [K04291]
  LPAR3 (122900138): lysophosphatidic acid receptor 3 [K04294]
  RAPGEF4 (122902598): rap guanine nucleotide exchange factor 4 isoform X1 [K04351]
  RAP1A (122900324): ras-related protein Rap-1A [K04353]
  EGF (122889261): pro-epidermal growth factor isoform X1 [K04357]
  FGF20 (122889097): fibroblast growth factor 20 [K04358]
  FGF5 (122889210): fibroblast growth factor 5 [K04358]
  FGF17 (122889792): fibroblast growth factor 17 isoform X1 [K04358]
  FGF6 (122891954): fibroblast growth factor 6 [K04358]
  FGF18 (122892906): fibroblast growth factor 18 isoform X1 [K04358]
  FGF7 (122893729): fibroblast growth factor 7 isoform X1 [K04358]
  FGF16 (122897137): fibroblast growth factor 16 [K04358]
  FGF8 (122898999): fibroblast growth factor 8 isoform X1 [K04358]
  FGF10 (122902211): fibroblast growth factor 10 [K04358]
  FGF9 (122906918): fibroblast growth factor 9 [K04358]
  FGF22 (122909984): fibroblast growth factor 22 isoform X1 [K04358]
  FGF3 (122913721): fibroblast growth factor 3 [K04358]
  FGF4 (122914602): fibroblast growth factor 4 [K04358]
  PDGFA (122895287): platelet-derived growth factor subunit A [K04359]
  EGFR (122904647): epidermal growth factor receptor [K04361; EC 2.7.10.1]
  FGFR1 (122889876): fibroblast growth factor receptor 1 isoform X1 [K04362; EC 2.7.10.1]
  PDGFRA (122919222): platelet-derived growth factor receptor alpha isoform X1 [K04363; EC 2.7.10.1]
  BRAF (122905138): serine/threonine-protein kinase B-raf isoform X1 [K04365; EC 2.7.11.1]
  RAF1 (122909192): RAF proto-oncogene serine/threonine-protein kinase isoform X1 [K04366; EC 2.7.11.1]
  MAP2K1 (122892965): dual specificity mitogen-activated protein kinase kinase 1 [K04368; EC 2.7.12.2]
  MAP2K2 (122909871): dual specificity mitogen-activated protein kinase kinase 2 [K04369; EC 2.7.12.2]
  MAPK3 (122895342): mitogen-activated protein kinase 3 [K04371; EC 2.7.11.24]
  MAPK1 (122903200): mitogen-activated protein kinase 1 [K04371; EC 2.7.11.24]
  RAC1 (122895963): ras-related C3 botulinum toxin substrate 1 isoform X1 [K04392]
  CDC42 (122899548): cell division control protein 42 homolog isoform X1 [K04393]
  122901810: cell division control protein 42 homolog [K04393]
  MAP2K3 (122906843): dual specificity mitogen-activated protein kinase kinase 3 [K04432; EC 2.7.12.2]
  MAP2K6 (122906041): dual specificity mitogen-activated protein kinase kinase 6 isoform X1 [K04433; EC 2.7.12.2]
  CRKL (122903191): crk-like protein [K04438]
  CRK (122906356): adapter molecule crk isoform X1 [K04438]
  MAPK12 (122891909): mitogen-activated protein kinase 12 isoform X1 [K04441; EC 2.7.11.24]
  MAPK11 (122891975): mitogen-activated protein kinase 11 [K04441; EC 2.7.11.24]
  MAPK13 (122910068): mitogen-activated protein kinase 13 isoform X1 [K04441; EC 2.7.11.24]
  MAPK14 (122910086): mitogen-activated protein kinase 14 isoform X1 [K04441; EC 2.7.11.24]
  AKT1 (122894172): RAC-alpha serine/threonine-protein kinase [K04456; EC 2.7.11.1]
  AKT2 (122912036): RAC-beta serine/threonine-protein kinase isoform X1 [K04456; EC 2.7.11.1]
  AKT3 (122918524): RAC-gamma serine/threonine-protein kinase isoform X1 [K04456; EC 2.7.11.1]
  RHOA (122909429): transforming protein RhoA [K04513]
  INS (122914590): insulin [K04526]
  INSR (122909778): insulin receptor isoform X1 [K04527; EC 2.7.10.1]
  GNAO1 (122911436): guanine nucleotide-binding protein G(o) subunit alpha isoform X1 [K04534]
  GNAI3 (122900295): guanine nucleotide-binding protein G(i) subunit alpha-3 [K04630]
  GNAI1 (122904758): guanine nucleotide-binding protein G(i) subunit alpha-1 isoform X1 [K04630]
  GNAI2 (122909406): guanine nucleotide-binding protein G(i) subunit alpha-2 [K04630]
  122915932: guanine nucleotide-binding protein G(s) subunit alpha [K04632]
  122915933: guanine nucleotide-binding protein G(s) subunit alpha [K04632]
  GNAQ (122917675): guanine nucleotide-binding protein G(q) subunit alpha [K04634]
  ID1 (122915599): DNA-binding protein inhibitor ID-1 [K04680]
  IGF1R (122893272): insulin-like growth factor 1 receptor [K05087; EC 2.7.10.1]
  PDGFRB (122894113): platelet-derived growth factor receptor beta isoform X1 [K05089; EC 2.7.10.1]
  CSF1R (122894134): macrophage colony-stimulating factor 1 receptor [K05090; EC 2.7.10.1]
  KIT (122890087): mast/stem cell growth factor receptor Kit isoform X1 [K05091; EC 2.7.10.1]
  FGFR2 (122901170): fibroblast growth factor receptor 2 isoform X1 [K05093; EC 2.7.10.1]
  FGFR3 (122919116): fibroblast growth factor receptor 3 isoform X1 [K05094; EC 2.7.10.1]
  FGFR4 (122892381): fibroblast growth factor receptor 4 isoform X1 [K05095; EC 2.7.10.1]
  FLT1 (122906988): vascular endothelial growth factor receptor 1 isoform X1 [K05096; EC 2.7.10.1]
  FLT4 (122915575): vascular endothelial growth factor receptor 3 isoform X1 [K05097; EC 2.7.10.1]
  KDR (122889250): vascular endothelial growth factor receptor 2 [K05098; EC 2.7.10.1]
  MET (122905007): hepatocyte growth factor receptor [K05099; EC 2.7.10.1]
  EPHA2 (122899490): ephrin type-A receptor 2 [K05103; EC 2.7.10.1]
  TEK (122917546): angiopoietin-1 receptor isoform X1 [K05121; EC 2.7.10.1]
  GRIN1 (122917067): glutamate receptor ionotropic, NMDA 1 isoform X1 [K05208]
  GRIN2A (122895385): glutamate receptor ionotropic, NMDA 2A isoform X1 [K05209]
  GRIN2B (122891466): glutamate receptor ionotropic, NMDA 2B [K05210]
  VEGFA (122901177): vascular endothelial growth factor A [K05448]
  VEGFC (122890020): vascular endothelial growth factor C [K05449]
  VEGFD (122897329): vascular endothelial growth factor D isoform X1 [K05449]
  PDGFC (122889497): platelet-derived growth factor C isoform X1 [K05450]
  PDGFD (122912247): platelet-derived growth factor D isoform X1 [K05450]
  CSF1 (122900302): macrophage colony-stimulating factor 1 isoform X1 [K05453]
  IGF1 (122891725): insulin-like growth factor I isoform X1 [K05459]
  HGF (122904762): hepatocyte growth factor isoform X1 [K05460]
  KITLG (122892537): kit ligand isoform X1 [K05461]
  EFNA2 (122909963): ephrin-A2 [K05462]
  EFNA5 (122917051): ephrin-A5 isoform X1 [K05462]
  EFNA3 (122918247): ephrin-A3 isoform X1 [K05462]
  EFNA4 (122918249): ephrin-A4 [K05462]
  EFNA1 (122918264): ephrin-A1 [K05462]
  ANGPT1 (122904371): angiopoietin-1 isoform X1 [K05465]
  ANGPT2 (122890038): angiopoietin-2 isoform X1 [K05466]
  ANGPT4 (122916188): angiopoietin-4 [K05467]
  MAGI2 (122904754): membrane-associated guanylate kinase, WW and PDZ domain-containing protein 2 isoform X1 [K05629]
  MAGI1 (122909286): membrane-associated guanylate kinase, WW and PDZ domain-containing protein 1 isoform X1 [K05631]
  CDH1 (122911306): cadherin-1 [K05689]
  122914642: cadherin-1-like [K05689]
  CTNND1 (122912947): catenin delta-1 isoform X1 [K05690]
  ACTB (122895995): actin, cytoplasmic 1 [K05692]
  ACTG1 (122905894): actin, cytoplasmic 2 [K05692]
  AFDN (122902557): afadin isoform X1 [K05702]
  SRC (122916091): proto-oncogene tyrosine-protein kinase Src isoform X1 [K05704; EC 2.7.10.2]
  122895632: integrin alpha-L-like isoform X1 [K05718]
  122895665: integrin alpha-L-like isoform X1 [K05718]
  ITGB1 (122892401): integrin beta-1 [K05719]
  BCAR1 (122911232): breast cancer anti-estrogen resistance protein 1 isoform X1 [K05726]
  VAV3 (122900262): guanine nucleotide exchange factor VAV3 [K05730]
  VAV1 (122909813): proto-oncogene vav [K05730]
  VAV2 (122917100): guanine nucleotide exchange factor VAV2 isoform X1 [K05730]
  TIAM1 (122908346): rho guanine nucleotide exchange factor TIAM1 isoform X1 [K05731]
  ENAH (122918691): protein enabled homolog isoform X1 [K05746]
  122896634: profilin-2-like [K05759]
  PFN3 (122901781): profilin-3 [K05759]
  122904168: profilin-1 [K05759]
  PFN1 (122906670): profilin-1 [K05759]
  PFN2 (122908596): profilin-2 isoform X1 [K05759]
  PFN4 (122915800): profilin-4 [K05759]
  PLCB3 (122913059): 1-phosphatidylinositol 4,5-bisphosphate phosphodiesterase beta-3 [K05858; EC 3.1.4.11]
  PLCB1 (122916255): 1-phosphatidylinositol 4,5-bisphosphate phosphodiesterase beta-1 isoform X1 [K05858; EC 3.1.4.11]
  PLCB4 (122916256): 1-phosphatidylinositol 4,5-bisphosphate phosphodiesterase beta-4 isoform X1 [K05858; EC 3.1.4.11]
  PLCE1 (122900943): 1-phosphatidylinositol 4,5-bisphosphate phosphodiesterase epsilon-1 isoform X1 [K05860; EC 3.1.4.11]
  PRKCI (122908688): protein kinase C iota type isoform X1 [K06069; EC 2.7.11.13]
  PRKD1 (122894310): serine/threonine-protein kinase D1 isoform X1 [K06070; EC 2.7.11.13]
  PRKD2 (122911916): serine/threonine-protein kinase D2 isoform X1 [K06070; EC 2.7.11.13]
  PRKD3 (122915151): serine/threonine-protein kinase D3 [K06070; EC 2.7.11.13]
  FARP2 (122902480): FERM, ARHGEF and pleckstrin domain-containing protein 2 isoform X1 [K06082]
  PARD6G (122902788): partitioning defective 6 homolog gamma [K06093]
  PARD6A (122911337): partitioning defective 6 homolog alpha isoform X1 [K06093]
  PARD6B (122915972): partitioning defective 6 homolog beta isoform X1 [K06093]
  MAGI3 (122900344): membrane-associated guanylate kinase-related [K06112]
  TLN2 (122893524): talin [K06271]
  TLN1 (122917475): talin [K06271]
  VASP (122911938): vasodilator-stimulated phosphoprotein [K06274]
  RAPGEF1 (122917147): rap guanine nucleotide exchange factor 1 isoform X1 [K06277]
  ITGAM (122895701): integrin alpha-M isoform X1 [K06461]
  ITGB2 (122908229): integrin beta-2 [K06464]
  ITGA2B (122906138): integrin alpha-IIb [K06476]
  ITGB3 (122906101): integrin beta-3 [K06493]
  LCP2 (122892978): lymphocyte cytosolic protein 2 [K07361]
  LAT (122895504): linker for activation of T-cells family member 1 [K07362]
  KRAS (122892446): GTPase KRas isoform X1 [K07827]
  122899136: LOW QUALITY PROTEIN: GTPase NRas-like [K07828]
  NRAS (122900359): GTPase NRas [K07828]
  RRAS (122911814): ras-related protein R-Ras [K07829]
  MRAS (122908906): ras-related protein M-Ras [K07831]
  RALA (122904631): ras-related protein Ral-A [K07834]
  RALB (122902741): ras-related protein Ral-B [K07835]
  RAP1B (122892522): ras-related protein Rap-1b [K07836]
  RAC2 (122891553): ras-related C3 botulinum toxin substrate 2 isoform X1 [K07860]
  RAC3 (122905874): ras-related C3 botulinum toxin substrate 3 isoform X1 [K07861]
  SIPA1 (122913119): signal-induced proliferation-associated gene 1 [K08013]
  RAPGEF3 (122891124): Rap guanine nucleotide exchange factor 3 [K08014]
  RASSF5 (122918862): Ras association domain-containing protein 5 [K08015]
  RAPGEF2 (122889517): rap guanine nucleotide exchange factor 2 isoform X1 [K08018]
  RAPGEF5 (122904893): Rap guanine nucleotide exchange factor 5 [K08019]
  RAPGEF6 (122892028): rap guanine nucleotide exchange factor 6 isoform X1 [K08020]
  ADCY1 (122904661): adenylate cyclase type 1 [K08041; EC 4.6.1.1]
  ADCY2 (122896073): adenylate cyclase type 2 [K08042; EC 4.6.1.1]
  ADCY3 (122915263): adenylate cyclase type 3 [K08043; EC 4.6.1.1]
  ADCY4 (122893638): adenylate cyclase type 4 [K08044; EC 4.6.1.1]
  ADCY5 (122908870): adenylate cyclase type 5 isoform X1 [K08045; EC 4.6.1.1]
  ADCY6 (122892410): adenylate cyclase type 6 [K08046; EC 4.6.1.1]
  ADCY7 (122911463): adenylate cyclase type 7 isoform X1 [K08047; EC 4.6.1.1]
  ADCY8 (122904294): adenylate cyclase type 8 [K08048; EC 4.6.1.1]
  ADCY9 (122895879): adenylate cyclase type 9 [K08049; EC 4.6.1.1]
  LPAR5 (122892012): lysophosphatidic acid receptor 5 [K08390]
  RALGDS (122917134): ral guanine nucleotide dissociation stimulator [K08732]
  122894561: T cell receptor alpha chain V region [K10784]
  RASGRP2 (122913071): RAS guanyl-releasing protein 2 isoform X1 [K12361]
  RASGRP3 (122915157): ras guanyl-releasing protein 3 isoform X1 [K12362]
  ARAP3 (122890013): arf-GAP with Rho-GAP domain, ANK repeat and PH domain-containing protein 3 isoform X1 [K12490]
  THBS1 (122894202): thrombospondin-1 [K16857]
  VEGFB (122913054): vascular endothelial growth factor B isoform X1 [K16858]
  PGF (122893035): placenta growth factor isoform X1 [K16859]
  PDGFB (122892168): platelet-derived growth factor subunit B isoform X1 [K17386]
  DOCK4 (122904993): dedicator of cytokinesis protein 4 isoform X1 [K17697]
  FYB1 (122894936): FYN binding protein [K17698]
  SKAP1 (122907355): src kinase associated phosphoprotein 1 [K17699]
  RAP1GAP (122899542): RAP1 GTPase activating protein 1 [K17700]
  SIPA1L1 (122893330): signal-induced proliferation-associated 1 like protein 1 [K17701]
  SIPA1L2 (122900595): signal-induced proliferation-associated 1 like protein 2 [K17702]
  SIPA1L3 (122911624): signal-induced proliferation-associated 1 like protein 3 [K17703]
  APBB1IP (122892556): amyloid beta A4 precursor protein-binding family B member 1-interacting protein [K17704]
  KRIT1 (122904806): krev interaction trapped protein 1 [K17705]
  RGS14 (122892335): regulator of G-protein signaling 14 [K17706]
  FGF1 (122889883): fibroblast growth factor 1 isoform X1 [K18496]
  FGF2 (122890262): LOW QUALITY PROTEIN: fibroblast growth factor 2 [K18497]
  PRKCZ (122899350): protein kinase C zeta type isoform X1 [K18952; EC 2.7.11.13]
  PRKCB (122895627): protein kinase C beta type isoform X1 [K19662; EC 2.7.11.13]
  PRKCG (122911685): protein kinase C gamma type [K19663; EC 2.7.11.13]
  FGF23 (122892167): fibroblast growth factor 23 [K22428]
  FGF21 (122913879): fibroblast growth factor 21 [K22429]
  FGF19 (122914603): fibroblast growth factor 19 [K22603]
  EVL (122893150): Ena/VASP-like protein [K23487]
